Organism: Macaca mulatta

Receptors in cell-cell communication lists:
- LRP1: listed by ConnectomeDB2025; inferred from the human pair; PMID 27925208
- TLR4: listed by ConnectomeDB2025; inferred from the human pair; PMID 27925208

Ligand: HSPA4